Entner-Doudoroff pathway in Pseudalkalibacillus hwajinpoensis KcN21-2

Genome GCF_020524205.2 (Bacilli); 1 of 1 orthologous groups present.

- Eda, 2-keto-3-deoxy-6-phosphogluconate aldolase (COG0800; EC 4.1.2.14): LC071_RS09105 (WP_226615506.1, 221 aa), LC071_RS09145 (WP_306109532.1, 211 aa), LC071_RS09820 (WP_226615633.1, 216 aa), LC071_RS18825 (WP_226612087.1, 218 aa)
  2-dehydro-3-deoxy-6-phospho-D-gluconate = D-glyceraldehyde 3-phosphate + pyruvate
